# Styrene degradation - Streptomyces albidoflavus
KEGG pathway salb00643
Organism: Streptomyces albidoflavus (Prokaryotes > Bacteria > Actinomycetota > Streptomyces)
The steps and any description are KEGG's general ones. This genome's genes are matched to them by orthology.
Class: Metabolism > Xenobiotics biodegradation and metabolism

[Reactions]
- Homogentisate => 4-Maleylacetoacetate. Homogentisate + Oxygen <=> 4-Maleylacetoacetate (R02519, EC 1.13.11.5). Catalysed by homogentisate 1,2-dioxygenase: XNR_5112.
- 4-Fumarylacetoacetate => Fumarate + Acetoacetate. Acetoacetate + Fumarate <=> 4-Fumarylacetoacetate + H2O (R01364, EC 3.7.1.2). Catalysed by fumarylacetoacetase: XNR_3645.
- Acrylic acid => Propenoyl-CoA. Acetyl-CoA + Acrylic acid <=> Acetate + Propenoyl-CoA (R05509, EC 2.8.3.12). Catalysed by glutaconate CoA-transferase, subunit A: 3-oxoadipate CoA-transferase subunit A (XNR_0219); glutaconate CoA-transferase, subunit B: 3-oxoadipate CoA-transferase subunit B (XNR_0220).
- Acrylamide => Acrylic acid. Acrylic acid + Ammonia <=> Acrylamide + H2O (R05551, EC 3.5.1.4). Catalysed by amidase: XNR_2023, XNR_0864, XNR_5487.
- 2-Phenylacetamide => Phenylacetic acid. 2-Phenylacetamide + H2O <=> Phenylacetic acid + Ammonia (R02540, EC 3.5.1.4). Catalysed by amidase: XNR_2023, XNR_0864, XNR_5487.
- Phenylacetonitrile => Phenylacetic acid. Phenylacetonitrile + 2 H2O <=> Phenylacetic acid + Ammonia (R07855, EC 3.5.5.1). Catalysed by nitrilase: XNR_1372.
